One subsystem of AGORA2 Lactobacillus delbrueckii subsp lactis DSM 20072, a genome-scale metabolic model of Lactobacillus delbrueckii subsp lactis DSM 20072, version 2.01: 8 reactions and 5 genes.
Reactions are grouped by the subsystem they have in other AGORA2 strains.

reaction | equation | compartment | EC | gene rule | PMID
N-acetyl-L,L-diaminopimelate deacetylase | H2O + N6-Acetyl-LL-2,6-diaminoheptanedioate <=> LL-2,6-Diaminoheptanedioate + Acetate | cytoplasm | 3.5.1.47 | HMPREF5505_RS00755 | -
diaminopimelate epimerase | LL-2,6-Diaminoheptanedioate <=> meso-2,6-Diaminoheptanedioate | cytoplasm | 5.1.1.7 | HMPREF5505_RS00770 | -
diaminopimelate decarboxylase | meso-2,6-Diaminoheptanedioate + H+ => CO2 + L-lysine | cytoplasm | 4.1.1.20 | HMPREF5505_RS01185 | -
dihydrodipicolinate synthase | L-Aspartate 4-semialdehyde + Pyruvate => 2,3-Dihydrodipicolinate + 2 H2O + H+ | cytoplasm | 4.3.3.7 | HMPREF5505_RS00750 | -
dihydrodipicolinate reductase (NADPH) | 2,3-Dihydrodipicolinate + H+ + NADPH => NADP+ + 2,3,4,5-Tetrahydrodipicolinate | cytoplasm | 1.3.1.26 | HMPREF5505_RS00745 | -
diaminopimelate dehydrogenase | 2 H+ + NADPH + Ammonium + 2,3,4,5-Tetrahydrodipicolinate => meso-2,6-Diaminoheptanedioate + NADP+ | cytoplasm | - | - | -
2,3,4,5-Tetrahydrodipicolinate:NAD+ oxidoreductase | NAD+ + 2,3,4,5-Tetrahydrodipicolinate <=> 2,3-Dihydrodipicolinate + H+ + NADH | cytoplasm | - | HMPREF5505_RS00745 | -
L-2-Amino-6-oxopimelate conversion to 2,3,4,5-Tetrahydrodipicolinate (spontaneous) | L-2-Amino-6-oxopimelate => H2O + H+ + 2,3,4,5-Tetrahydrodipicolinate | cytoplasm | - | - | -

Subsystem: Lysine metabolism